Peptidoglycan recycling in Aliiglaciecola lipolytica E3

Class: Cell wall biogenesis. Proteins placed by automatic annotation (unreviewed entries).

Member: anhydro-N-acetylmuramic acid kinase (EC 2.7.1.170). Genes: anmK (GLIP_2430, K6XTP8)
  1,6-anhydro-N-acetyl-beta-muramate + ATP + H2O = N-acetyl-D-muramate 6-phosphate + ADP + H(+) [RHEA:24952]
Member: UDP-N-acetylmuramate L-alanyl-gamma-D-glutamyl-meso-2,6-diaminoheptanedioate ligase (EC 6.3.2.45). Genes: mpl (GLIP_2907, K6YFW7), mpl (GLIP_0765, K6YQ15)
  UDP-N-acetyl-alpha-D-muramate + L-alanyl-gamma-D-glutamyl-meso-2,6-diaminopimelate + ATP = UDP-N-acetyl-alpha-D-muramoyl-L-alanyl-gamma-D-glutamyl-meso-2,6-diaminopimelate + ADP + phosphate + H(+) [RHEA:29563]
Other members. Genes: nagZ (GLIP_1538, K6Y7H6)
